# Purine metabolism - Mycolicibacterium frederiksbergense
KEGG pathway mfre00230
Organism: Mycolicibacterium frederiksbergense (Prokaryotes > Bacteria > Actinomycetota > Mycolicibacterium)
The steps and any description are KEGG's general ones. This genome's genes are matched to them by orthology.
Only part of this genome's gene assignments is listed here.
Class: Metabolism > Nucleotide metabolism

De novo purine biosynthesis, PRPP + glutamine => IMP (module M00048, complete in this genome):
(1) 5-Phospho-alpha-D-ribose 1-diphosphate + L-Glutamine => 5-Phosphoribosylamine. Reaction R01072.
(2) 5-Phosphoribosylamine => 5'-Phosphoribosylglycinamide. ATP + 5-Phosphoribosylamine + Glycine <=> ADP + Orthophosphate + 5'-Phosphoribosylglycinamide (R04144, EC 6.3.4.13). Catalysed by phosphoribosylamine---glycine ligase: purD (EXE63_19505).
(3) 5'-Phosphoribosylglycinamide => 5'-Phosphoribosyl-N-formylglycinamide. Reaction R04325 or R06974.
(4) 5'-Phosphoribosyl-N-formylglycinamide => 2-(Formamido)-N1-(5'-phosphoribosyl)acetamidine. ATP + 5'-Phosphoribosyl-N-formylglycinamide + L-Glutamine + H2O <=> ADP + Orthophosphate + 2-(Formamido)-N1-(5'-phosphoribosyl)acetamidine + L-Glutamate (R04463, EC 6.3.5.3). Catalysed by phosphoribosylformylglycinamidine synthase subunit PurS: purS (EXE63_19590); phosphoribosylformylglycinamidine synthase subunit PurQ / glutaminase: purQ (EXE63_19595); phosphoribosylformylglycinamidine synthase subunit PurL: purL (EXE63_19630).
(5) 2-(Formamido)-N1-(5'-phosphoribosyl)acetamidine => Aminoimidazole ribotide. ATP + 2-(Formamido)-N1-(5'-phosphoribosyl)acetamidine <=> ADP + Orthophosphate + Aminoimidazole ribotide (R04208, EC 6.3.3.1). Catalysed by phosphoribosylformylglycinamidine cyclo-ligase: EXE63_19675.
(6) Aminoimidazole ribotide => 5-Carboxyamino-1-(5-phospho-D-ribosyl)imidazole. ATP + Aminoimidazole ribotide + HCO3- <=> ADP + Orthophosphate + 5-Carboxyamino-1-(5-phospho-D-ribosyl)imidazole (R07404, EC 6.3.4.18). Catalysed by 5-(carboxyamino)imidazole ribonucleotide synthase: EXE63_07650.
(7) 5-Carboxyamino-1-(5-phospho-D-ribosyl)imidazole <=> 1-(5-Phospho-D-ribosyl)-5-amino-4-imidazolecarboxylate (R07405, EC 5.4.99.18). Catalysed by 5-(carboxyamino)imidazole ribonucleotide mutase: purE (EXE63_07645).
(8) 1-(5-Phospho-D-ribosyl)-5-amino-4-imidazolecarboxylate <=> 1-(5'-Phosphoribosyl)-5-amino-4-(N-succinocarboxamide)-imidazole. Reaction R04591.
(9) 1-(5'-Phosphoribosyl)-5-amino-4-(N-succinocarboxamide)-imidazole <=> 1-(5'-Phosphoribosyl)-5-amino-4-imidazolecarboxamide. Reaction R04559.
(10) 1-(5'-Phosphoribosyl)-5-amino-4-imidazolecarboxamide => 1-(5'-Phosphoribosyl)-5-formamido-4-imidazolecarboxamide. 10-Formyltetrahydrofolate + 1-(5'-Phosphoribosyl)-5-amino-4-imidazolecarboxamide <=> Tetrahydrofolate + 1-(5'-Phosphoribosyl)-5-formamido-4-imidazolecarboxamide (R04560, EC 2.1.2.3). Catalysed by phosphoribosylaminoimidazolecarboxamide formyltransferase / IMP cyclohydrolase: purH (EXE63_21125).
(11) 1-(5'-Phosphoribosyl)-5-formamido-4-imidazolecarboxamide <=> IMP. IMP + H2O <=> 1-(5'-Phosphoribosyl)-5-formamido-4-imidazolecarboxamide (R01127, EC 3.5.4.10). Catalysed by phosphoribosylaminoimidazolecarboxamide formyltransferase / IMP cyclohydrolase: purH.

Deoxyribonucleotide biosynthesis, ADP/GDP/CDP/UDP => dATP/dGTP/dCTP/dUTP (module M00053, complete in this genome):
(1) ADP => dADP. dADP + Thioredoxin disulfide + H2O <=> Thioredoxin + ADP (R02017, EC 1.17.4.1). Catalysed by ribonucleoside-diphosphate reductase alpha chain: nrdE (EXE63_04555); ribonucleoside-diphosphate reductase beta chain: nrdF (EXE63_04480).
(2) dADP <=> dATP. ATP + dADP <=> ADP + dATP (R01137, EC 2.7.4.6). Catalysed by nucleoside-diphosphate kinase: EXE63_25360.
(3) New starting compound: GDP => dGDP. dGDP + Thioredoxin disulfide + H2O <=> GDP + Thioredoxin (R02019, EC 1.17.4.1). Catalysed by ribonucleoside-diphosphate reductase alpha chain: nrdE; ribonucleoside-diphosphate reductase beta chain: nrdF.
(4) dGDP <=> dGTP. ATP + dGDP <=> ADP + dGTP (R01857, EC 2.7.4.6). Catalysed by nucleoside-diphosphate kinase: EXE63_25360.
(5) New starting compound: CDP => dCDP. dCDP + Thioredoxin disulfide + H2O <=> Thioredoxin + CDP (R02024, EC 1.17.4.1). Catalysed by ribonucleoside-diphosphate reductase alpha chain: nrdE; ribonucleoside-diphosphate reductase beta chain: nrdF.
(6) dCDP => dCTP. ATP + dCDP <=> ADP + dCTP (R02326, EC 2.7.4.6). Catalysed by nucleoside-diphosphate kinase: EXE63_25360.
(7) New starting compound: UDP => dUDP. dUDP + Thioredoxin disulfide + H2O <=> Thioredoxin + UDP (R02018, EC 1.17.4.1). Catalysed by ribonucleoside-diphosphate reductase alpha chain: nrdE; ribonucleoside-diphosphate reductase beta chain: nrdF.
(8) dUDP => dUTP. ATP + dUDP <=> ADP + dUTP (R02331, EC 2.7.4.6). Catalysed by nucleoside-diphosphate kinase: EXE63_25360.

Purine degradation, xanthine => urea (module M00546, complete in this genome):
(1) Xanthine => Urate. Xanthine + NAD+ + H2O <=> Urate + NADH + H+ (R02103, EC 1.17.1.4). Catalysed by xanthine dehydrogenase YagR molybdenum-binding subunit: EXE63_04450, EXE63_05240.
(2) Urate => 5-Hydroxyisourate. Urate + NADH + H+ + Oxygen <=> 5-Hydroxyisourate + NAD+ + H2O (R09514, EC 1.14.13.113). Catalysed by FAD-dependent urate hydroxylase: hpxO (EXE63_18835).
(3) 5-Hydroxyisourate => 5-Hydroxy-2-oxo-4-ureido-2,5-dihydro-1H-imidazole-5-carboxylate. 5-Hydroxyisourate + H2O <=> 5-Hydroxy-2-oxo-4-ureido-2,5-dihydro-1H-imidazole-5-carboxylate (R06601, EC 3.5.2.17). Catalysed by 5-hydroxyisourate hydrolase: uraH (EXE63_18840).
(4) 5-Hydroxy-2-oxo-4-ureido-2,5-dihydro-1H-imidazole-5-carboxylate => (S)-Allantoin. Reaction R06604.
(5) (S)-Allantoin <=> Allantoate. (S)-Allantoin + H2O <=> Allantoate (R02425, EC 3.5.2.5). Catalysed by allantoinase: puuE (EXE63_19945).
(6) Allantoate <=> Urea. Reaction R02422.

Adenine ribonucleotide biosynthesis, IMP => ADP,ATP (module M00049, complete in this genome):
(1) IMP => N6-(1,2-Dicarboxyethyl)-AMP. Reaction R01135.
(2) N6-(1,2-Dicarboxyethyl)-AMP => AMP. Reaction R01083.
(3) AMP <=> ADP. ATP + AMP <=> 2 ADP (R00127, EC 2.7.4.3). Catalysed by adenylate kinase: EXE63_09175.
(4) ADP <=> ATP. ATP + NDP <=> ADP + Nucleoside triphosphate (R00331, EC 2.7.4.6). Catalysed by nucleoside-diphosphate kinase: EXE63_25360.

Guanine ribonucleotide biosynthesis, IMP => GDP,GTP (module M00050, partly present):
(1) IMP => Xanthosine 5'-phosphate. Reaction R01130.
(2) Xanthosine 5'-phosphate => GMP. ATP + Xanthosine 5'-phosphate + Ammonia <=> AMP + Diphosphate + GMP (R01230, EC 6.3.5.2). Catalysed by GMP synthase (glutamine-hydrolysing): guaA (EXE63_08520). Alternatively: ATP + Xanthosine 5'-phosphate + L-Glutamine + H2O <=> AMP + Diphosphate + GMP + L-Glutamate (R01231, EC 6.3.5.2). Catalysed by GMP synthase (glutamine-hydrolysing): guaA.
(3) GMP <=> GDP. Reaction R00332.
(4) GDP <=> GTP. ATP + GDP <=> ADP + GTP (R00330, EC 2.7.4.6). Catalysed by nucleoside-diphosphate kinase: EXE63_25360.

Further reactions:
Adenosine => Inosine. Adenosine + H2O <=> Inosine + Ammonia (R01560, EC 3.5.4.4). Catalysed by purine-nucleoside/S-methyl-5'-thioadenosine phosphorylase / adenosine deaminase: pgeF (EXE63_27000).
Inosine <=> Hypoxanthine. Inosine + Orthophosphate <=> Hypoxanthine + alpha-D-Ribose 1-phosphate (R01863, EC 2.4.2.1). Catalysed by purine-nucleoside/S-methyl-5'-thioadenosine phosphorylase / adenosine deaminase: pgeF.
Hypoxanthine => Xanthine. Hypoxanthine + NAD+ + H2O <=> Xanthine + NADH + H+ (R01768, EC 1.17.1.4). Catalysed by xanthine dehydrogenase YagR molybdenum-binding subunit: EXE63_04450, EXE63_05240.
Guanosine <=> Guanine. Guanosine + Orthophosphate <=> Guanine + alpha-D-Ribose 1-phosphate (R02147, EC 2.4.2.1). Catalysed by purine-nucleoside/S-methyl-5'-thioadenosine phosphorylase / adenosine deaminase: pgeF.
Hypoxanthine => IMP. IMP + Diphosphate <=> Hypoxanthine + 5-Phospho-alpha-D-ribose 1-diphosphate (R01132, EC 2.4.2.8). Catalysed by hypoxanthine phosphoribosyltransferase: hpt (EXE63_18345).
dAMP <=> dADP. ATP + dAMP <=> ADP + dADP (R01547, EC 2.7.4.3). Catalysed by adenylate kinase: EXE63_09175.
Adenosine <=> Adenine. Adenosine + Orthophosphate <=> Adenine + alpha-D-Ribose 1-phosphate (R01561, EC 2.4.2.1). Catalysed by purine-nucleoside/S-methyl-5'-thioadenosine phosphorylase / adenosine deaminase: pgeF.
Xanthine => Xanthosine 5'-phosphate. Xanthosine 5'-phosphate + Diphosphate <=> Xanthine + 5-Phospho-alpha-D-ribose 1-diphosphate (R02142, EC 2.4.2.8). Catalysed by hypoxanthine phosphoribosyltransferase: hpt.
ATP => 3',5'-Cyclic AMP. ATP <=> 3',5'-Cyclic AMP + Diphosphate (R00089, EC 4.6.1.1). Catalysed by adenylate cyclase: EXE63_18155, EXE63_23340.
Guanine => GMP. GMP + Diphosphate <=> Guanine + 5-Phospho-alpha-D-ribose 1-diphosphate (R01229, EC 2.4.2.8). Catalysed by hypoxanthine phosphoribosyltransferase: hpt.
dGTP => dGMP. dGTP + H2O <=> dGMP + Diphosphate (R01855, EC 3.6.1.-). Catalysed by XTP/dITP diphosphohydrolase: rdgB (EXE63_23920).
dZDP => dZTP. dZDP + ATP <=> dZTP + ADP (R12853, EC 2.7.4.6). Catalysed by nucleoside-diphosphate kinase: EXE63_25360.
dGTP => Deoxyguanosine. dGTP + H2O <=> Deoxyguanosine + Triphosphate (R01856, EC 3.1.5.1). Catalysed by dGTPase: EXE63_26150.
GTP => 3',5'-Cyclic GMP. GTP <=> 3',5'-Cyclic GMP + Diphosphate (R00434, EC 4.6.1.1). Catalysed by adenylate cyclase: EXE63_18155, EXE63_23340.
IDP <=> ITP. ATP + IDP <=> ADP + ITP (R00722, EC 2.7.4.6). Catalysed by nucleoside-diphosphate kinase: EXE63_25360.
ITP => IMP. ITP + H2O <=> IMP + Diphosphate (R00720, EC 3.6.1.66). Catalysed by XTP/dITP diphosphohydrolase: rdgB.
XTP => Xanthosine 5'-phosphate. XTP + H2O <=> Xanthosine 5'-phosphate + Diphosphate (R02720, EC 3.6.1.66). Catalysed by XTP/dITP diphosphohydrolase: rdgB.
dIDP <=> dITP. ATP + dIDP <=> ADP + dITP (R03530, EC 2.7.4.6). Catalysed by nucleoside-diphosphate kinase: EXE63_25360.
dITP => 2'-Deoxyinosine 5'-phosphate. dITP + H2O <=> 2'-Deoxyinosine 5'-phosphate + Diphosphate (R03531, EC 3.6.1.66). Catalysed by XTP/dITP diphosphohydrolase: rdgB.
Sulfate => Adenylyl sulfate. ATP + Sulfate <=> Diphosphate + Adenylyl sulfate (R00529, EC 2.7.7.4). Catalysed by bifunctional enzyme CysN/CysC: cysN (EXE63_23490); sulfate adenylyltransferase subunit 2: cysD (EXE63_23485).
Adenylyl sulfate => 3'-Phosphoadenylyl sulfate. ATP + Adenylyl sulfate <=> ADP + 3'-Phosphoadenylyl sulfate (R00509, EC 2.7.1.25). Catalysed by bifunctional enzyme CysN/CysC: cysN.

Modules complete in this genome:
De novo purine biosynthesis, PRPP + glutamine => IMP (M00048)
Adenine ribonucleotide biosynthesis, IMP => ADP,ATP (M00049)
Deoxyribonucleotide biosynthesis, ADP/GDP/CDP/UDP => dATP/dGTP/dCTP/dUTP (M00053)
Purine degradation, xanthine => urea (M00546)
